Glycine, serine, alanine, and threonine metabolism in Rhodococcus jostii RHA1
Subsystem of EMBL GEMs Rhodococcus jostii RHA1, a genome-scale metabolic model of Rhodococcus jostii RHA1. It holds 3 reactions and 2 genes.
The model file names no subsystems; reactions are grouped by the subsystem or pathway that their identifiers have in BiGG, VMH, KEGG or MetaCyc, so a group may be only a fragment of its pathway.

- L-Homoserine + NAD+ <-> L-Aspartate 4-semialdehyde + H+ + NADH in the cytosol. HSDx (EC 1.1.1.3), encoded by WP_009474179.1.
- L-Allo-threonine -> Acetaldehyde + Glycine in the cytosol. L-allo-Threonine Aldolase (EC 4.1.2.5), encoded by WP_011597531.1.
- L-Threonine -> Acetaldehyde + Glycine in the cytosol. Threonine aldolase (EC 4.1.2.5), encoded by WP_011597531.1.

Genes: WP_009474179.1, WP_011597531.1